Organism: Dermatophilus congolensis. Proteins placed by automatic annotation (unreviewed entries).

Sub-pathway: D-glyceraldehyde 3-phosphate and beta-D-fructose 6-phosphate from D-ribose 5-phosphate and D-xylulose 5-phosphate (non-oxidative stage)
Step 2 of 3: transaldolase (EC 2.2.1.2). Genes: tal (SAMEA4475696_01786, A0A239VNA6)
  D-sedoheptulose 7-phosphate + D-glyceraldehyde 3-phosphate = D-erythrose 4-phosphate + beta-D-fructose 6-phosphate [RHEA:17053]

Sub-pathway: D-ribulose 5-phosphate from D-glucose 6-phosphate (oxidative stage)
Step 1 of 3: glucose-6-phosphate dehydrogenase (NADP(+)) (EC 1.1.1.49); glucose-6-phosphate dehydrogenase [NAD(P)(+)] (EC 1.1.1.363). Genes: zwf_2 (SAMEA4475696_01787, A0A239VNN2)
  D-glucose 6-phosphate + NADP(+) = 6-phospho-D-glucono-1,5-lactone + NADPH + H(+) [RHEA:15841]
Step 3 of 3: phosphogluconate dehydrogenase (NADP(+)-dependent, decarboxylating) (EC 1.1.1.44). Genes: yqjI_1 (SAMEA4475696_00020, A0A239V2P8)
  6-phospho-D-gluconate + NADP(+) = D-ribulose 5-phosphate + CO2 + NADPH [RHEA:10116]

Pathway: pentose phosphate pathway (carbohydrate degradation) in Dermatophilus congolensis.
